L-phenylalanine degradation III

Organism: Zea mays M162W
Source: MaizeGDB_E2P2_M162W E2P2 pathway table (computationally predicted pathway/genome database)

Reactions in order:
1. L-phenylalanine + pyruvate <=> 3-phenyl-2-oxopropanoate + L-alanine (EC 2.6.1.58; 2.6.1.58-RXN)
   no enzyme is linked to this step in the database
2. L-phenylalanine + 2-oxoglutarate <=> 3-phenyl-2-oxopropanoate + L-glutamate (EC 2.6.1.1, 2.6.1.57, 2.6.1.27; RXN-10814)
   enzyme: aspartate transaminase, encoded by Zm00033ab154770, Zm00033ab161400, Zm00033ab253140, Zm00033ab273020, Zm00033ab369320
3. 3-phenyl-2-oxopropanoate + H+ => phenylacetaldehyde + CO2 (EC 4.1.1.43; PHENYLPYRUVATE-DECARBOXYLASE-RXN)
   no enzyme is linked to this step in the database
   follows step 1
4. H+ + phenylacetaldehyde + NADH <=> 2-phenylethanol + NAD+ (EC 1.1.1.1; RXN-7700)
   enzyme: alcohol dehydrogenase, encoded by Zm00033ab007670, Zm00033ab007690, Zm00033ab027980, Zm00033ab027990, Zm00033ab059380, Zm00033ab178270, Zm00033ab197170, Zm00033ab273960

Genes (13): Zm00033ab154770, Zm00033ab161400, Zm00033ab253140, Zm00033ab273020, Zm00033ab369320, Zm00033ab007670, Zm00033ab007690, Zm00033ab027980, Zm00033ab027990, Zm00033ab059380, Zm00033ab178270, Zm00033ab197170, Zm00033ab273960

Identifier: PWY-5079
Synonyms: Ehrlich pathway
Pathway class: L-phenylalanine Degradation
Evidence in the reference record: computational

Summary (from the reference record of this pathway):
Summary from MetaCyc: While Saccharomyces cerevisiae can utilize only a limited range of carbon sources [PMID 1478472] it can obtain its nitrogen from many different sources, including most amino acids. The most common mechanism for retrieving the nitrogen from amino acids is transamination, using 2-oxoglutarate or other 2-oxo acids as amino acceptors. This process leaves the carbon skeleton of the amino acid intact, in the form of a 2-oxo acid. In a few cases the resulting 2-oxo acid can be directly fed into central metabolism (such as the case of L-alanine and its derived 2-keto acid, pyruvate). In most cases, though, the 2-oxo acids resulting from transamination are not intermediates of central metabolism, and are excreted from the cells after some transformation. An important and common pathway for catabolism of amino acids by yeast is the Ehrlich pathway. In this pathway, following transamination of an amino acid into the corresponding 2-oxo acid, the 2-oxo acid is decarboxylated to an aldehyde. Depending on the redox status of the cells [PMID 12902239], the aldehydes can then be either reduced (by alcohol dehydrogenases) to alcohols, which are called collectively "fusel alcohols", or oxidized by aldehyde dehydrogenases to organic acids (“fusel acids”) [PMID 15933030]. Aromatic amino acids, such as L-phenylalanine, can be used as a nitrogen source, but not as a carbon source. Following the transamination of L-phenylalanine to 2-oxo-3-phenylpropanoate, the 2-oxo acid is converted to phenylacetaldehyde and eventually 2-phenylethanol, which is excreted from the cell [PMID 12902239]. The first step is performed by either of two aromatic amino acid transaminases. aromatic amino acid aminotransferase II is the main catabolic enzyme, and accepts 2-oxo-3-phenylpropanoate, pyruvate or 4-hydroxyphenylpyruvate, but not 2-oxoglutarate, as the amino acceptor [PMID 6763508, 9491082]. However, a reaction utilizing 2-oxoglutarate as the amino acceptor has also been demonstrated, and is likely catalyzed by aromatic amino acid aminotransferase I [PMID 6763508, 9491082, 9491083]. Once transaminated, the 2-oxo acid is decarboxylated by either of four decarboxylases, although recent results suggest that the main decarboxylase performing this reaction in vivo is the CPLX-7007 encoded by the gene G-9197, whose expression increased 30-fold when L-phenylalanine replaced ammonia as the culture's nitrogen source [PMID 15933030]. The last step of this pathway can be performed by any of the yeast alcohol dehydrogenases [PMID 12499363].
